Organism: Mesorhizobium hungaricum. Proteins placed by automatic annotation (unreviewed entries).

Sub-pathway: xanthine from guanine
Step 1 of 1: guanine deaminase (EC 3.5.4.3). Genes: QV13_02000 (A0A1C2EC01)
  guanine + H2O + H(+) = xanthine + NH4(+) [RHEA:14665]

Pathway: guanine degradation (purine metabolism) in Mesorhizobium hungaricum.
